L-ascorbate biosynthesis in Kitasatospora aureofaciens

Class: Cofactor biosynthesis. Proteins placed by automatic annotation (unreviewed entries).

Other members. Genes: HS99_0033870 (A0A1E7N388)
